MapMan bin: Lipid metabolism > phytosterol biosynthesis > phytosterol glycosylation
Species: Lotus japonicus
Database: MapMan bin assignment (PLAZA 5.0)
Identifier: 5.5.3
Parent bin: Lipid metabolism > phytosterol biosynthesis
Child terms with annotated genes: Lipid metabolism > phytosterol biosynthesis > phytosterol glycosylation > UDP-glucose:sterol glucosyltransferase (4)

Lipid metabolism > phytosterol biosynthesis > phytosterol glycosylation > UDP-glucose:sterol glucosyltransferase (4):
Lj1g0002188, Lj2g0005253, Lj3g0009715, Lj5g0024627
